MapMan bin: RNA processing > messenger ribonucleoparticle (mRNP) export > TREX-2 mRNP trafficking complex
Species: Olea europaea
Database: MapMan bin assignment (PLAZA 5.0)
Identifier: 16.10.2
Parent bin: RNA processing > messenger ribonucleoparticle (mRNP) export
Child terms with annotated genes: RNA processing > messenger ribonucleoparticle (mRNP) export > TREX-2 mRNP trafficking complex > scaffold component GANP/SAC3 (2); RNA processing > messenger ribonucleoparticle (mRNP) export > TREX-2 mRNP trafficking complex > component PCID2/Thp1 (2); RNA processing > messenger ribonucleoparticle (mRNP) export > TREX-2 mRNP trafficking complex > centrin component CEN1/2 (3); RNA processing > messenger ribonucleoparticle (mRNP) export > TREX-2 mRNP trafficking complex > component DSS1/Sem1 (1)

RNA processing > messenger ribonucleoparticle (mRNP) export > TREX-2 mRNP trafficking complex > scaffold component GANP/SAC3 (2):
Oeu032696.1, Oeu050639.2

RNA processing > messenger ribonucleoparticle (mRNP) export > TREX-2 mRNP trafficking complex > component PCID2/Thp1 (2):
- Oeu018237.1
- Oeu018425.1

RNA processing > messenger ribonucleoparticle (mRNP) export > TREX-2 mRNP trafficking complex > centrin component CEN1/2 (3):
Oeu032226.1 Oeu046362.1 Oeu063697.1

RNA processing > messenger ribonucleoparticle (mRNP) export > TREX-2 mRNP trafficking complex > component DSS1/Sem1 (1):
- Oeu000929.1
